A KEGG organism pathway
Organism: Panthera leo (lion) (Eukaryotes > Animals > Mammals > Carnivora)
Projected from a reference pathway through KEGG orthologs, so not all of it need apply to this organism.

Interactions and regulation (reference wiring, genes placed by orthology)
  122200356 [OLFR] activates GNAL group (GNAL, GNB1, GNG7, GNG13).
  GNAL group activates ADCY3.
  ADCY3 activates 3',5'-Cyclic AMP.
  3',5'-Cyclic AMP activates CNGA4/CNGB1.
  Calcium cation activates ANO2.
  Calcium cation activates NCALD by binding.
  NCALD activates GUCY2D/122201192 [GUCY2D_E].
  GUCY2D/122201192 [GUCY2D_E] activates 3',5'-Cyclic GMP.
  3',5'-Cyclic GMP activates PRKG1/PRKG2 and CNGA3.
  GRK2/GRK3 inhibits 122200356 [OLFR] by phosphorylation.
  3',5'-Cyclic AMP activates PRKACA/PRKACB.
  PRKACA/PRKACB inhibits 122200356 [OLFR] by phosphorylation.
  ARRB1/ARRB2 inhibits 122200356 [OLFR] by phosphorylation.
  RGS2 inhibits ADCY3.
  3',5'-Cyclic GMP activates PDE2A.
  Calcium cation activates CALM3 group (CALM3, CALM2, CALML4, CALM1, CALML6, 122216964 [CALM], 122223822 [CALM], 122225490 [CALM]) by binding.
  CALM3 group inhibits CNGA4/CNGB1.
  CALM3 group activates CAMK2G group (CAMK2G, CAMK2B, CAMK2D, CAMK2A) and PDE1C/PDE1B/PDE1A.
  CAMK2G group inhibits ADCY3 by phosphorylation.

Genes
  GRK2 (122199448): beta-adrenergic-receptor kinase [K00910; EC 2.7.11.15]
  GRK3 (122204242): beta-adrenergic-receptor kinase [K00910; EC 2.7.11.15]
  CALM3 (122208325): calmodulin [K02183]
  CALM2 (122216025): calmodulin [K02183]
  122216964: calmodulin [K02183]
  CALML4 (122221873): calmodulin [K02183]
  CALM1 (122223048): calmodulin [K02183]
  122223822: calmodulin [K02183]
  122225490: calmodulin [K02183]
  CALML6 (122227324): calmodulin [K02183]
  122200356: olfactory receptor 56A3 [K04257]
  PRKACA (122214051): protein kinase A [K04345; EC 2.7.11.11]
  PRKACB (122227724): protein kinase A [K04345; EC 2.7.11.11]
  ARRB1 (122200840): beta-arrestin [K04439]
  ARRB2 (122206514): beta-arrestin [K04439]
  CAMK2G (122202005): calcium/calmodulin-dependent protein kinase (CaM kinase) II [K04515; EC 2.7.11.17]
  CAMK2B (122205065): calcium/calmodulin-dependent protein kinase (CaM kinase) II [K04515; EC 2.7.11.17]
  CAMK2D (122217937): calcium/calmodulin-dependent protein kinase (CaM kinase) II [K04515; EC 2.7.11.17]
  CAMK2A (122226322): calcium/calmodulin-dependent protein kinase (CaM kinase) II [K04515; EC 2.7.11.17]
  GNB1 (122226813): guanine nucleotide-binding protein G(I)/G(S)/G(T) subunit beta-1 [K04536]
  GNG7 (122213725): guanine nucleotide-binding protein G(I)/G(S)/G(O) subunit gamma-7 [K04543]
  GNG13 (122209965): guanine nucleotide-binding protein G(I)/G(S)/G(O) subunit gamma-13 [K04547]
  GNAL (122204274): guanine nucleotide-binding protein G(olf) subunit alpha [K04633]
  CNGA3 (122215964): cyclic nucleotide gated channel alpha 3 [K04950]
  CNGA4 (122200777): cyclic nucleotide gated channel alpha 4 [K04951]
  CNGB1 (122207738): cyclic nucleotide gated channel beta 1 [K04952]
  SLC8A2 (122208506): solute carrier family 8 (sodium/calcium exchanger) [K05849]
  SLC8A1 (122216384): solute carrier family 8 (sodium/calcium exchanger) [K05849]
  SLC8A3 (122222882): solute carrier family 8 (sodium/calcium exchanger) [K05849]
  PRKG1 (122201753): cGMP-dependent protein kinase 1 [K07376; EC 2.7.11.12]
  ADCY3 (122216552): adenylate cyclase 3 [K08043; EC 4.6.1.1]
  122201192: guanylate cyclase 2D/E [K12321; EC 4.6.1.2]
  GUCY2D (122207118): guanylate cyclase 2D/E [K12321; EC 4.6.1.2]
  SLC24A4 (122222671): solute carrier family 24 (sodium/potassium/calcium exchanger), member 4 [K13752]
  PDE1C (122209556): calcium/calmodulin-dependent 3',5'-cyclic nucleotide phosphodiesterase [K13755; EC 3.1.4.17]
  PDE1B (122224645): calcium/calmodulin-dependent 3',5'-cyclic nucleotide phosphodiesterase [K13755; EC 3.1.4.17]
  PDE1A (122226334): calcium/calmodulin-dependent 3',5'-cyclic nucleotide phosphodiesterase [K13755; EC 3.1.4.17]
  RGS2 (122211934): regulator of G-protein signaling 2 [K18154]
  PDE2A (122199954): cGMP-dependent 3',5'-cyclic phosphodiesterase [K18283; EC 3.1.4.17]
  PRKG2 (122217091): cGMP-dependent protein kinase 2 [K19477; EC 2.7.11.12]
  ANO2 (122225327): anoctamin-2 [K19497]
  NCALD (122211023): neurocalcin delta [K19695]

The pathway described above: Olfactory transduction - Panthera leo (lion)
KEGG pathway plez04740
Class: Organismal Systems > Sensory system
